Isoprenoid biosynthesis in Ignatzschineria rhizosphaerae HR5S32

Genome GCF_022655595.1 (Gammaproteobacteria); 11 of 18 orthologous groups present.

- GlpA, Glycerol-3-phosphate dehydrogenase (COG0578; EC 1.1.5.3): MMG00_RS06610 (WP_242153147.1, 574 aa)
  a quinone + sn-glycerol 3-phosphate = dihydroxyacetone phosphate + a quinol
- GpsA, Glycerol-3-phosphate dehydrogenase (COG0240; EC 1.1.1.94): MMG00_RS00055 (WP_242149664.1, 330 aa)
  (1) sn-glycerol 3-phosphate + NAD(+) = dihydroxyacetone phosphate + NADH + H(+). (2) sn-glycerol 3-phosphate + NADP(+) = dihydroxyacetone phosphate + NADPH + H(+)
- Idi, Isopentenyldiphosphate isomerase (COG1443; EC 5.3.3.2): MMG00_RS08510 (WP_242147354.1, 288 aa)
  isopentenyl diphosphate = dimethylallyl diphosphate
- LldD, Isopentenyl-diphosphate delta-isomerase (COG1304; EC 5.3.3.2): MMG00_RS00290 (WP_242149801.1, 386 aa), MMG00_RS10935 (WP_242148250.1, 388 aa)
  isopentenyl diphosphate = dimethylallyl diphosphate
- Dxr, 1-deoxy-D-xylulose 5-phosphate reductoisomerase (COG0743; EC 1.1.1.267): MMG00_RS07995 (WP_242147163.1, 389 aa)
  2-C-methyl-D-erythritol 4-phosphate + NADP(+) = 1-deoxy-D-xylulose 5-phosphate + NADPH + H(+)
- IspA, Geranylgeranyl pyrophosphate synthase (COG0142; EC 2.5.1.10): MMG00_RS09140 (WP_242147592.1, 324 aa), MMG00_RS13950 (WP_242149510.1, 291 aa)
  isopentenyl diphosphate + (2E)-geranyl diphosphate = (2E,6E)-farnesyl diphosphate + diphosphate
- IspD, 2-C-methyl-D-erythritol 4-phosphate cytidylyltransferase (COG1211; EC 2.7.7.60): MMG00_RS09340 (WP_242147664.1, 239 aa)
  2-C-methyl-D-erythritol 4-phosphate + CTP + H(+) = 4-CDP-2-C-methyl-D-erythritol + diphosphate
- IspE, 4-diphosphocytidyl-2-C-methyl-D-erythritol 2-phosphate synthase (COG1947; EC 2.7.1.148): MMG00_RS02650 (WP_255837370.1, 281 aa)
  4-CDP-2-C-methyl-D-erythritol + ATP = 4-CDP-2-C-methyl-D-erythritol 2-phosphate + ADP + H(+)
- IspF, 2-C-methyl-D-erythritol 2,4-cyclodiphosphate synthase (COG0245; EC 4.6.1.12): MMG00_RS09335 (WP_242147662.1, 157 aa)
  4-CDP-2-C-methyl-D-erythritol 2-phosphate = 2-C-methyl-D-erythritol 2,4-cyclic diphosphate + CMP
- IspG, 4-hydroxy-3-methylbut-2-enyl diphosphate synthase IspG/GcpE (COG0821; EC 1.17.7.1;EC 1.17.7.3): MMG00_RS05820 (WP_242152732.1, 408 aa)
  (2E)-4-hydroxy-3-methylbut-2-enyl diphosphate + 2 oxidized [2Fe-2S]-[ferredoxin] + H2O = 2-C-methyl-D-erythritol 2,4-cyclic diphosphate + 2 reduced [2Fe-2S]-[ferredoxin] + H(+); (2E)-4-hydroxy-3-methylbut-2-enyl diphosphate + oxidized [flavodoxin] + H2O + 2 H(+) = 2-C-methyl-D-erythritol 2,4-cyclic diphosphate + reduced [flavodoxin]
- IspH, 4-Hydroxy-3-methylbut-2-enyl diphosphate reductase IspH (COG0761; EC 1.17.7.4): MMG00_RS08530 (WP_242147363.1, 317 aa)
  (1) isopentenyl diphosphate + 2 oxidized [2Fe-2S]-[ferredoxin] + H2O = (2E)-4-hydroxy-3-methylbut-2-enyl diphosphate + 2 reduced [2Fe-2S]-[ferredoxin] + 2 H(+). (2) dimethylallyl diphosphate + 2 oxidized [2Fe-2S]-[ferredoxin] + H2O = (2E)-4-hydroxy-3-methylbut-2-enyl diphosphate + 2 reduced [2Fe-2S]-[ferredoxin] + 2 H(+)
Not found in this genome: DAK1 (COG2376), GldA (COG0371), PksG (COG3425), HMG1 (COG1257), ERG12 (COG1577), ERG8 (COG3890), MVD1 (COG3407)
